TGFBI
Organism: Equus caballus

Receptors in cell-cell communication lists:
- STAB1: listed by ConnectomeDB2025; inferred from the human pair; PMID 36325910
- STAB2: listed by ConnectomeDB2025; inferred from the human pair; PMID 36325910